Organism: Streptomyces corynorhini. Proteins placed by automatic annotation (unreviewed entries).

Sub-pathway: acetyl-CoA from acetate
Step 1 of 2: acetate kinase (EC 2.7.2.1). Genes: ackA (DVH02_32065, A0A370ATC5)
  acetate + ATP = acetyl phosphate + ADP [RHEA:11352]
Step 2 of 2: phosphate acetyltransferase (EC 2.3.1.8). Genes: DVH02_32060 (A0A370AZB8)
  acetyl-CoA + phosphate = acetyl phosphate + CoA [RHEA:19521]

Pathway: acetyl-CoA biosynthesis (metabolic intermediate biosynthesis) in Streptomyces corynorhini.
